Organism: Mus musculus (translated from human by orthology)
Modification: phosphorylation
Evidence: text mining, prediction, high-throughput screens or automatic expansion of pathway diagrams; not curated as such by hand; the effect may be indirect

Proteins and sites reported downstream:
Cdk2: Thr160 [REACH; PMID 26398439]
Rb1: Ser788 [REACH; PMID 26398439]

Upstream protein: Ada
Protein name: Adenosine deaminase